MapMan bin: Coenzyme metabolism > lipoic acid biosynthesis > lipoate synthase
Species: Chenopodium quinoa
Database: MapMan bin assignment (PLAZA 5.0)
Identifier: 7.15.1
Parent bin: Coenzyme metabolism > lipoic acid biosynthesis

Genes assigned to this bin (2):
- LOC110693562 (lipoyl synthase 2, mitochondrial-like)
- LOC110706837 (lipoyl synthase, mitochondrial-like)
